Pathway: Arginine biosynthesis - Alteromonas naphthalenivorans
KEGG pathway alt00220
Organism: Alteromonas naphthalenivorans (Prokaryotes > Bacteria > other Gammaproteobacteria > Alteromonas)
Genes are placed on KEGG's reference pathway by orthology. The organism may not use every step.
Class: Metabolism > Amino acid metabolism

## Ornithine biosynthesis, glutamate => ornithine (module M00028, partly present)
1) L-Glutamate => N-Acetyl-L-glutamate. Acetyl-CoA + L-Glutamate <=> CoA + N-Acetyl-L-glutamate (R00259, EC 2.3.1.1). Catalysed by amino-acid N-acetyltransferase: ambt_16100.
2) N-Acetyl-L-glutamate => N-Acetyl-L-glutamate 5-phosphate. ATP + N-Acetyl-L-glutamate <=> ADP + N-Acetyl-L-glutamate 5-phosphate (R02649, EC 2.7.2.8). Catalysed by acetylglutamate kinase: ambt_16080.
3) N-Acetyl-L-glutamate 5-phosphate => N-Acetyl-L-glutamate 5-semialdehyde. N-Acetyl-L-glutamate 5-semialdehyde + Orthophosphate + NADP+ <=> N-Acetyl-L-glutamate 5-phosphate + NADPH + H+ (R03443, EC 1.2.1.38). Catalysed by N-acetyl-gamma-glutamyl-phosphate reductase: argC (ambt_16075).
4) N-Acetyl-L-glutamate 5-semialdehyde => N-Acetylornithine. N-Acetylornithine + 2-Oxoglutarate <=> N-Acetyl-L-glutamate 5-semialdehyde + L-Glutamate (R02283, EC 2.6.1.11). Catalysed by acetylornithine/N-succinyldiaminopimelate aminotransferase: argD (ambt_16240).
5) N-Acetylornithine => L-Ornithine. Reaction R00669 or R02282. No gene is listed for this step.

## Ornithine-ammonia cycle (module M00978, partly present)
1) Ammonia => L-Glutamine. ATP + L-Glutamate + Ammonia <=> ADP + Orthophosphate + L-Glutamine (R00253, EC 6.3.1.2). Catalysed by glutamine synthetase: glnA (ambt_01485).
2) L-Glutamine => Carbamoyl phosphate. 2 ATP + L-Glutamine + HCO3- + H2O <=> 2 ADP + Orthophosphate + L-Glutamate + Carbamoyl phosphate (R00575, EC 6.3.5.5). Catalysed by carbamoyl-phosphate synthase large subunit: carB (ambt_11470); carbamoyl-phosphate synthase small subunit: ambt_11475.
3) Carbamoyl phosphate => L-Citrulline. Carbamoyl phosphate + L-Ornithine <=> Orthophosphate + L-Citrulline (R01398, EC 2.1.3.3). Catalysed by ornithine carbamoyltransferase: ambt_16085.
4) L-Citrulline => N-(L-Arginino)succinate. ATP + L-Citrulline + L-Aspartate <=> AMP + Diphosphate + N-(L-Arginino)succinate (R01954, EC 6.3.4.5). Catalysed by argininosuccinate synthase: ambt_16090.
5) N-(L-Arginino)succinate => L-Arginine. Reaction R01086. No gene is listed for this step.
6) L-Arginine => CO2 + Ammonia. Reaction R13308. No gene is listed for this step.

## Further reactions
* L-Glutamate <=> Ammonia. L-Glutamate + NAD+ + H2O <=> 2-Oxoglutarate + Ammonia + NADH + H+ (R00243, EC 1.4.1.2). Catalysed by glutamate dehydrogenase: ambt_08070.
* L-Glutamine => Ammonia. L-Glutamine + H2O <=> L-Glutamate + Ammonia (R00256, EC 3.5.1.2, 6.3.5.5). Catalysed by glutaminase: ambt_03740; carbamoyl-phosphate synthase large subunit: carB; carbamoyl-phosphate synthase small subunit: ambt_11475.
* Urea => Ammonia + HCO3-. Urea + 2 H2O <=> HCO3- + 2 Ammonia (R13420, EC 3.5.1.5). Catalysed by urease subunit alpha: ureC (ambt_20635); urease subunit beta: ambt_20640; urease subunit gamma: ureA (ambt_20645).
* 2-Oxoglutarate => L-Glutamate. L-Alanine + 2-Oxoglutarate <=> Pyruvate + L-Glutamate (R00258, EC 2.6.1.2). Catalysed by alanine-synthesizing transaminase: ambt_09255.
* 2-Oxoglutarate => L-Glutamate. L-Aspartate + 2-Oxoglutarate <=> Oxaloacetate + L-Glutamate (R00355, EC 2.6.1.1). Catalysed by aspartate aminotransferase: ambt_09075.
